# Nitrogen metabolism - Dactylococcopsis salina
KEGG pathway dsl00910
Organism: Dactylococcopsis salina (Prokaryotes > Bacteria > Cyanobacteriota > Dactylococcopsis)
Derived from the reference map by orthology, which does not show that the pathway is active here.
Only part of this genome's gene assignments is listed here.
Class: Metabolism > Energy metabolism

Reactions:
* Ammonia => L-Glutamine. ATP + L-Glutamate + Ammonia <=> ADP + Orthophosphate + L-Glutamine (R00253, EC 6.3.1.2). Catalysed by glutamine synthetase: Dacsa_1565.
* L-Glutamate <=> Ammonia. L-Glutamate + NADP+ + H2O <=> 2-Oxoglutarate + Ammonia + NADPH + H+ (R00248, EC 1.4.1.4). Catalysed by glutamate dehydrogenase (NADP+): Dacsa_2596.
* Formamide => Ammonia + Formate. Formamide + H2O <=> Formate + Ammonia (R00524, EC 3.5.1.49). Catalysed by formamidase: Dacsa_1337.

Other genes on the map:
* Dacsa_1617: ABC-type nitrate/sulfonate/bicarbonate transport system, periplasmic component [K15576]
